Protein pupylation in Pedococcus bigeumensis

Class: Protein modification. Proteins placed by automatic annotation (unreviewed entries).

Other members. Genes: pafA (EAH86_06105, A0A502CZP1)
